Dimethylallyl diphosphate biosynthesis in Neobacillus cucumis

Class: Isoprenoid biosynthesis. Proteins placed by automatic annotation (unreviewed entries).

Sub-pathway: dimethylallyl diphosphate from (2E)-4-hydroxy-3-methylbutenyl diphosphate
Step 1 of 1: 4-hydroxy-3-methylbut-2-enyl diphosphate reductase (EC 1.17.7.4). Genes: ispH (CVD27_24355, A0A2N5H8D6)
  dimethylallyl diphosphate + 2 oxidized [2Fe-2S]-[ferredoxin] + H2O = (2E)-4-hydroxy-3-methylbut-2-enyl diphosphate + 2 reduced [2Fe-2S]-[ferredoxin] + 2 H(+) [RHEA:24825]
  isopentenyl diphosphate + 2 oxidized [2Fe-2S]-[ferredoxin] + H2O = (2E)-4-hydroxy-3-methylbut-2-enyl diphosphate + 2 reduced [2Fe-2S]-[ferredoxin] + 2 H(+) [RHEA:24488]
